Pathway: Arginine and proline metabolism - Thermodesulfomicrobium sp. WS
KEGG pathway thew00330
Organism: Thermodesulfomicrobium sp. WS (Prokaryotes > Bacteria > Thermodesulfobacteriota > Thermodesulfomicrobium)
Projected from a reference pathway through KEGG orthologs, so not all of it need apply to this organism.
Class: Metabolism > Amino acid metabolism

## Proline biosynthesis, glutamate => proline (module M00015, complete in this genome)
(1) L-Glutamate => L-Glutamyl 5-phosphate. ATP + L-Glutamate <=> ADP + L-Glutamyl 5-phosphate (R00239, EC 2.7.2.11). Catalysed by glutamate 5-kinase: proB (TDMWS_19190).
(2) L-Glutamyl 5-phosphate => L-Glutamate 5-semialdehyde. L-Glutamate 5-semialdehyde + Orthophosphate + NADP+ <=> L-Glutamyl 5-phosphate + NADPH + H+ (R03313, EC 1.2.1.41). Catalysed by glutamate-5-semialdehyde dehydrogenase: proA (TDMWS_14860).
(3) L-Glutamate 5-semialdehyde <=> (S)-1-Pyrroline-5-carboxylate. L-Glutamate 5-semialdehyde <=> (S)-1-Pyrroline-5-carboxylate + H2O (R03314). Non-enzymatic.
(4) (S)-1-Pyrroline-5-carboxylate <=> L-Proline. L-Proline + NADP+ <=> (S)-1-Pyrroline-5-carboxylate + NADPH + H+ (R01251, EC 1.5.1.2). Catalysed by pyrroline-5-carboxylate reductase: proC (TDMWS_08770).

## Proline degradation, proline => glutamate (module M00970, complete in this genome)
(1) L-Proline => (S)-1-Pyrroline-5-carboxylate. L-Proline + Quinone <=> (S)-1-Pyrroline-5-carboxylate + Hydroquinone (R01253, EC 1.5.5.2). Catalysed by RHH-type transcriptional regulator, proline utilization regulon repressor / proline dehydrogenase / delta 1-pyrroline-5-carboxylate dehydrogenase: putA (TDMWS_04890).
(2) (S)-1-Pyrroline-5-carboxylate <=> L-Glutamate 5-semialdehyde. L-Glutamate 5-semialdehyde <=> (S)-1-Pyrroline-5-carboxylate + H2O (R03314). Non-enzymatic.
(3) L-Glutamate 5-semialdehyde => L-Glutamate. L-Glutamate 5-semialdehyde + NADP+ + H2O <=> L-Glutamate + NADPH + H+ (R13148, EC 1.2.1.88). Catalysed by RHH-type transcriptional regulator, proline utilization regulon repressor / proline dehydrogenase / delta 1-pyrroline-5-carboxylate dehydrogenase: putA.

## Further reactions
  L-Arginine => Agmatine. L-Arginine <=> Agmatine + CO2 (R00566, EC 4.1.1.19). Catalysed by arginine decarboxylase: speA (TDMWS_07800).
  (S)-1-Pyrroline-5-carboxylate <=> L-Proline. L-Proline + NAD+ <=> (S)-1-Pyrroline-5-carboxylate + NADH + H+ (R01248, EC 1.5.1.2). Catalysed by pyrroline-5-carboxylate reductase: proC.
  Agmatine => N1-[(S)-3-amino-3-carboxypropyl]agmatine. N1-[(S)-3-amino-3-carboxypropyl]agmatine + NADP+ + H2O <=> Agmatine + L-Aspartate 4-semialdehyde + NADPH + H+ (R13291, EC 1.5.1.55). Catalysed by carboxyaminopropylagmatine dehydrogenase: lys1 (TDMWS_07810).
  N1-[(S)-3-amino-3-carboxypropyl]agmatine => N1-(3-Aminopropyl)agmatine. N1-[(S)-3-amino-3-carboxypropyl]agmatine <=> N1-(3-Aminopropyl)agmatine + CO2 (R13284, EC 4.1.1.127). Catalysed by carboxyaminopropylagmatine decarboxylase: nspC (TDMWS_07820).
  Creatinine => N-Methylhydantoin. Creatinine + H2O <=> N-Methylhydantoin + Ammonia (R02922, EC 3.5.4.21). Catalysed by cytosine/creatinine deaminase: cdd (TDMWS_16260).
  L-Glutamate 5-semialdehyde => L-Glutamate. L-Glutamate 5-semialdehyde + NAD+ + H2O <=> L-Glutamate + NADH + H+ (R00245, EC 1.2.1.88). Catalysed by RHH-type transcriptional regulator, proline utilization regulon repressor / proline dehydrogenase / delta 1-pyrroline-5-carboxylate dehydrogenase: putA.
  (S)-1-Pyrroline-5-carboxylate => L-Glutamate. (S)-1-Pyrroline-5-carboxylate + NAD+ + 2 H2O <=> L-Glutamate + NADH + H+ (R00707, EC 1.2.1.88). Catalysed by RHH-type transcriptional regulator, proline utilization regulon repressor / proline dehydrogenase / delta 1-pyrroline-5-carboxylate dehydrogenase: putA.
  L-1-Pyrroline-3-hydroxy-5-carboxylate => Hydroxyproline. Hydroxyproline + NAD+ <=> L-1-Pyrroline-3-hydroxy-5-carboxylate + NADH + H+ (R03291, EC 1.5.1.2). Catalysed by pyrroline-5-carboxylate reductase: proC.
  L-1-Pyrroline-3-hydroxy-5-carboxylate => Hydroxyproline. Hydroxyproline + NADP+ <=> L-1-Pyrroline-3-hydroxy-5-carboxylate + NADPH + H+ (R03293, EC 1.5.1.2). Catalysed by pyrroline-5-carboxylate reductase: proC.
  L-4-Hydroxyglutamate semialdehyde => L-erythro-4-Hydroxyglutamate. L-erythro-4-Hydroxyglutamate + NADH + H+ <=> L-4-Hydroxyglutamate semialdehyde + NAD+ + H2O (R05051, EC 1.2.1.88). Catalysed by RHH-type transcriptional regulator, proline utilization regulon repressor / proline dehydrogenase / delta 1-pyrroline-5-carboxylate dehydrogenase: putA.
  L-erythro-4-Hydroxyglutamate => (4R)-4-Hydroxy-2-oxoglutarate. L-erythro-4-Hydroxyglutamate + 2-Oxoglutarate <=> (4R)-4-Hydroxy-2-oxoglutarate + L-Glutamate (R05052, EC 2.6.1.1). Catalysed by aspartate aminotransferase: aspB (TDMWS_06550); aspartate aminotransferase: TDMWS_01250.
  L-1-Pyrroline-3-hydroxy-5-carboxylate => L-erythro-4-Hydroxyglutamate. L-1-Pyrroline-3-hydroxy-5-carboxylate + NAD+ + 2 H2O <=> L-erythro-4-Hydroxyglutamate + NADH + H+ (R04444, EC 1.2.1.88). Catalysed by RHH-type transcriptional regulator, proline utilization regulon repressor / proline dehydrogenase / delta 1-pyrroline-5-carboxylate dehydrogenase: putA.
  L-1-Pyrroline-3-hydroxy-5-carboxylate => L-erythro-4-Hydroxyglutamate. L-1-Pyrroline-3-hydroxy-5-carboxylate + NADP+ + 2 H2O <=> L-erythro-4-Hydroxyglutamate + NADPH + H+ (R04445, EC 1.2.1.88). Catalysed by RHH-type transcriptional regulator, proline utilization regulon repressor / proline dehydrogenase / delta 1-pyrroline-5-carboxylate dehydrogenase: putA.

## Compounds on the reference map, across all species
Peptide; S-Adenosyl-L-methionine; Pyruvate; L-Glutamate; Glyoxylate; L-Arginine; L-Ornithine; Urea; Putrescine; L-Proline; Agmatine; Sarcosine; p-Coumaroyl-CoA; Creatine; Spermidine; 4-Aminobutanoate; Feruloyl-CoA; 5-Aminopentanoate; N-Carbamoylputrescine; L-Aspartate 4-semialdehyde; Nitric oxide; 4-Aminobutyraldehyde; Guanidinoacetate; Spermine; D-Proline; Creatinine; Homocarnosine; 1,3-Diaminopropane; 4-Guanidinobutanoate; N-Carbamoylsarcosine; 5-Amino-2-oxopentanoic acid; S-Adenosylmethioninamine; Hydroxyproline; L-Glutamate 5-semialdehyde; N-Acetyl-L-glutamate 5-semialdehyde; Nopaline; Phosphocreatine; N-Methylhydantoin; 4-Guanidinobutanal; N-Acetylputrescine; 4-Acetamidobutanoate; 4-Guanidinobutanamide; Phosphoguanidinoacetate; L-Glutamyl 5-phosphate; N2-Succinyl-L-arginine; Norspermidine; N2-Succinyl-L-ornithine; 1-Pyrroline-2-carboxylate; 5-Guanidino-2-oxopentanoate; (S)-1-Pyrroline-5-carboxylate; Octopine; L-1-Pyrroline-3-hydroxy-5-carboxylate; trans-3-Hydroxy-L-proline; N-Succinyl-L-glutamate; N-Succinyl-L-glutamate 5-semialdehyde; N(omega)-Hydroxyarginine; N4-Acetylaminobutanal; L-4-Hydroxyglutamate semialdehyde; L-Arginine phosphate; (4R)-4-Hydroxy-2-oxoglutarate; L-erythro-4-Hydroxyglutamate; Feruloylputrescine; gamma-L-Glutamylputrescine; gamma-Glutamyl-gamma-aminobutyraldehyde; 4-(L-gamma-Glutamylamino)butanoate; Carboxyspermidine; Carboxynorspermidine; p-Coumaroylputrescine; cis-3-Hydroxy-L-proline; N1-(3-Aminopropyl)agmatine; N1-[(S)-3-amino-3-carboxypropyl]agmatine

## Modules complete in this genome
  Proline biosynthesis, glutamate => proline (M00015)
  Proline degradation, proline => glutamate (M00970)

## Related pathways
  Citrate cycle (TCA cycle); Arginine biosynthesis; Alanine, aspartate and glutamate metabolism; Glycine, serine and threonine metabolism; Cysteine and methionine metabolism; beta-Alanine metabolism; D-Amino acid metabolism; Glutathione metabolism; Glyoxylate and dicarboxylate metabolism; Butanoate metabolism; Pantothenate and CoA biosynthesis
